Methionine biosynthesis in Polaromonas JS666

Genome GCF_000013865.1 (Betaproteobacteria); 8 of 10 orthologous groups present.

- ThrA, Homoserine dehydrogenase (COG0460; EC 1.1.1.3): BPRO_RS10900 (WP_011483115.1, 447 aa), BPRO_RS26685 (WP_011486168.1, 433 aa)
- MetC, Cystathionine gamma-synthase (COG0626; EC 2.5.1.48): BPRO_RS07990 (WP_011482545.1, 411 aa), BPRO_RS10150 (WP_041388699.1, 402 aa), BPRO_RS12885 (WP_011483509.1, 396 aa), BPRO_RS14090 (WP_011483744.1, 381 aa)
- MET2, Homoserine O-acetyltransferase (COG2021; EC 2.3.1.31): BPRO_RS16620 (WP_011484229.1, 339 aa), BPRO_RS24460 (WP_041389063.1, 374 aa)
- MET17, O-acetylhomoserine sulfhydrylase (COG2873; EC 2.5.1.49): BPRO_RS09140 (WP_011482768.1, 433 aa)
- MetE, Methionine synthase II (cobalamin-independent) (COG0620; EC 2.1.1.14): BPRO_RS16925 (WP_011484292.1, 377 aa), BPRO_RS17320 (WP_011484369.1, 343 aa)
- MetH1, Methionine synthase I (cobalamin-dependent), methyltransferase domain (COG0646; EC 2.1.1.13): BPRO_RS00865 (WP_011481147.1, 348 aa)
- MetH2, Methionine synthase I, cobalamin-binding domain (COG1410; EC 2.1.1.13): BPRO_RS00875 (WP_011481149.1, 944 aa)
- MetK, S-adenosylmethionine synthetase (COG0192; EC 2.5.1.6): BPRO_RS03760 (WP_011481726.1, 393 aa)
Not found in this genome: MetA (COG1897), MetK2 (COG1812)
